L-leucine biosynthesis in Kocuria tytonis

Class: Amino-acid biosynthesis. Proteins placed by automatic annotation (unreviewed entries).

Sub-pathway: L-leucine from 3-methyl-2-oxobutanoate
Step 1 of 4: 2-isopropylmalate synthase (EC 2.3.3.13). Genes: leuA (C1C97_001555, A0A495A8M3)
  3-methyl-2-oxobutanoate + acetyl-CoA + H2O = (2S)-2-isopropylmalate + CoA + H(+) [RHEA:21524]
Step 2 of 4: 3-isopropylmalate dehydratase (EC 4.2.1.33). Genes: leuD (C1C97_002900, A0A495A982), leuC (C1C97_002905, A0A495A9V4)
  (2R,3S)-3-isopropylmalate = (2S)-2-isopropylmalate [RHEA:32287]
Step 4 of 4: branched-chain-amino-acid transaminase (EC 2.6.1.42). Genes: C1C97_002945 (A0A495A9F7)
  L-valine + 2-oxoglutarate = 3-methyl-2-oxobutanoate + L-glutamate [RHEA:24813]
  L-isoleucine + 2-oxoglutarate = (S)-3-methyl-2-oxopentanoate + L-glutamate [RHEA:24801]
  L-leucine + 2-oxoglutarate = 4-methyl-2-oxopentanoate + L-glutamate [RHEA:18321]
